Photobacterium_phosphoreum_S22_bc18__testmultiplegenomes.RAST.fbamodel (TheMEMOLab/SalmonMicrobialGenomeAtlas_SMGA), a genome-scale metabolic model of Photobacterium phosphoreum: subsystems with one or two reactions
The model file names no subsystems; reactions are grouped by the subsystem or pathway that their identifiers have in BiGG, VMH, KEGG or MetaCyc, so a group may be only a fragment of its pathway.

- Glycerol-3-phosphate + Ubiquinone-8 → Glycerone-phosphate + Ubiquinol-8 in the cytosol_0. sn glycerol 3 phosphate ubiquinone 8 oxidoreductase (EC 1.1.5.3, 1.1.99.5), encoded by Photobacterium_phosphoreum_S22_bc18__testmultiplegenomes.RAST.CDS.2485 or Photobacterium_phosphoreum_S22_bc18__testmultiplegenomes.RAST.CDS.1510 or (Photobacterium_phosphoreum_S22_bc18__testmultiplegenomes.RAST.CDS.1508 and Photobacterium_phosphoreum_S22_bc18__testmultiplegenomes.RAST.CDS.1509).
- Glycerol-3-phosphate + 2-Demethylmenaquinone 8 → Glycerone-phosphate + 2-Demethylmenaquinol 8 in the cytosol_0. anaerobic glycerol 3 phosphate dehydrogenase (EC 1.1.5.3, 1.1.99.5), encoded by Photobacterium_phosphoreum_S22_bc18__testmultiplegenomes.RAST.CDS.2485 or (Photobacterium_phosphoreum_S22_bc18__testmultiplegenomes.RAST.CDS.1509 and Photobacterium_phosphoreum_S22_bc18__testmultiplegenomes.RAST.CDS.1508).
Subsystem: glycerol-3-phosphate to cytochrome bo oxidase electron transfer

- H2O + PPi → 2 Phosphate + H+ in the cytosol_0. diphosphate phosphohydrolase (EC 3.6.1.1), encoded by (Photobacterium_phosphoreum_S22_bc18__testmultiplegenomes.RAST.CDS.4196 or Photobacterium_phosphoreum_S22_bc18__testmultiplegenomes.RAST.CDS.2907) or Photobacterium_phosphoreum_S22_bc18__testmultiplegenomes.RAST.CDS.1326.
Subsystem: (aminomethyl)phosphonate degradation

- ATP + Acetate ⇌ ADP + Acetylphosphate in the cytosol_0. ATP:acetate phosphotransferase (EC 2.7.2.1, 2.7.2.15), encoded by Photobacterium_phosphoreum_S22_bc18__testmultiplegenomes.RAST.CDS.4312 or Photobacterium_phosphoreum_S22_bc18__testmultiplegenomes.RAST.CDS.1899.
- Phosphate + Acetyl-CoA ⇌ CoA + Acetylphosphate in the cytosol_0. acetyl CoA phosphate acetyltransferase (EC 2.3.1.8), encoded by Photobacterium_phosphoreum_S22_bc18__testmultiplegenomes.RAST.CDS.1900.
Subsystem: Taurine and hypotaurine metabolism

- Formate + H+ → CO2 + H2 in the cytosol_0. Formate-hydrogen lyase, encoded by Photobacterium_phosphoreum_S22_bc18__testmultiplegenomes.RAST.CDS.4054 or Photobacterium_phosphoreum_S22_bc18__testmultiplegenomes.RAST.CDS.4052 or Photobacterium_phosphoreum_S22_bc18__testmultiplegenomes.RAST.CDS.4053 or Photobacterium_phosphoreum_S22_bc18__testmultiplegenomes.RAST.CDS.4051.
Subsystem: mixed acid fermentation

- Glycerol [cytosol_0] ⇌ Glycerol [extracellular_0]. glycerol transport in/out via diffusion reversible, encoded by Photobacterium_phosphoreum_S22_bc18__testmultiplegenomes.RAST.CDS.529 or Photobacterium_phosphoreum_S22_bc18__testmultiplegenomes.RAST.CDS.2398.
Subsystem: glycerol degradation I

- D-Glucose [extracellular_0] + H+ [extracellular_0] → D-Glucose [cytosol_0] + H+ [cytosol_0]. D-glucose transport in via proton symport, encoded by Photobacterium_phosphoreum_S22_bc18__testmultiplegenomes.RAST.CDS.3079.
Subsystem: 1,3-propanediol biosynthesis (engineered)

- NADPH + Acrylyl-CoA ⇌ NADP + Propionyl-CoA in the cytosol_0. propanoyl CoA NADP plus 2 oxidoreductase (EC 1.3.1.-, 1.3.1.84), encoded by Photobacterium_phosphoreum_S22_bc18__testmultiplegenomes.RAST.CDS.2568.
- FAD + Succinate + H+ → Fumarate + FADH2 in the cytosol_0. Succinate:(acceptor) oxidoreductase (EC 1.3.99.1), encoded by Photobacterium_phosphoreum_S22_bc18__testmultiplegenomes.RAST.CDS.442 or Photobacterium_phosphoreum_S22_bc18__testmultiplegenomes.RAST.CDS.441 or Photobacterium_phosphoreum_S22_bc18__testmultiplegenomes.RAST.CDS.2798 or Photobacterium_phosphoreum_S22_bc18__testmultiplegenomes.RAST.CDS.2797.
Subsystem: Carbon fixation pathways in prokaryotes

- O2 + H2O2 → 2 H+ + 2 O2- in the cytosol_0. Superoxide:superoxide oxidoreductase (EC 1.15.1.1), encoded by (Photobacterium_phosphoreum_S22_bc18__testmultiplegenomes.RAST.CDS.1103 or Photobacterium_phosphoreum_S22_bc18__testmultiplegenomes.RAST.CDS.3867) or Photobacterium_phosphoreum_S22_bc18__testmultiplegenomes.RAST.CDS.1696.
Subsystem: superoxide radicals degradation

- ADP [cytosol_0] + Phosphate [cytosol_0] + 4 H+ [extracellular_0] ⇌ H2O [cytosol_0] + ATP [cytosol_0] + 3 H+ [cytosol_0]. F1 ATPase (EC 3.6.3.14, 7.1.2.2), encoded by (Photobacterium_phosphoreum_S22_bc18__testmultiplegenomes.RAST.CDS.2604 or Photobacterium_phosphoreum_S22_bc18__testmultiplegenomes.RAST.CDS.4357 or Photobacterium_phosphoreum_S22_bc18__testmultiplegenomes.RAST.CDS.2605) or (Photobacterium_phosphoreum_S22_bc18__testmultiplegenomes.RAST.CDS.4356 or Photobacterium_phosphoreum_S22_bc18__testmultiplegenomes.RAST.CDS.2603) or ((Photobacterium_phosphoreum_S22_bc18__testmultiplegenomes.RAST.CDS.2601 or Photobacterium_phosphoreum_S22_bc18__testmultiplegenomes.RAST.CDS.4354) and (Photobacterium_phosphoreum_S22_bc18__testmultiplegenomes.RAST.CDS.4360 or Photobacterium_phosphoreum_S22_bc18__testmultiplegenomes.RAST.CDS.2608) and (Photobacterium_phosphoreum_S22_bc18__testmultiplegenomes.RAST.CDS.4359 or Photobacterium_phosphoreum_S22_bc18__testmultiplegenomes.RAST.CDS.2607) and (Photobacterium_phosphoreum_S22_bc18__testmultiplegenomes.RAST.CDS.2610 or Photobacterium_phosphoreum_S22_bc18__testmultiplegenomes.RAST.CDS.3045) and (Photobacterium_phosphoreum_S22_bc18__testmultiplegenomes.RAST.CDS.4358 or Photobacterium_phosphoreum_S22_bc18__testmultiplegenomes.RAST.CDS.2606) and (Photobacterium_phosphoreum_S22_bc18__testmultiplegenomes.RAST.CDS.4361 or Photobacterium_phosphoreum_S22_bc18__testmultiplegenomes.RAST.CDS.2609)) or (Photobacterium_phosphoreum_S22_bc18__testmultiplegenomes.RAST.CDS.2602 or Photobacterium_phosphoreum_S22_bc18__testmultiplegenomes.RAST.CDS.4355).
Subsystem: ATP biosynthesis

- D-Lactate + Ubiquinone-8 → Pyruvate + Ubiquinol-8 in the cytosol_0. D-lactate dehydrogenase (EC 1.1.-.-, 1.1.2.4, 1.1.5.-), encoded by Photobacterium_phosphoreum_S22_bc18__testmultiplegenomes.RAST.CDS.1588.
Subsystem: superpathway of methylglyoxal degradation

- NADH + H+ + Ubiquinone-8 → NAD + Ubiquinol-8 in the cytosol_0. dihydronicotinamide adenine dinucleotide coenzyme Q reductase (EC 1.6.5.2, 1.6.5.3, 1.6.5.9), encoded by (Photobacterium_phosphoreum_S22_bc18__testmultiplegenomes.RAST.CDS.152 or Photobacterium_phosphoreum_S22_bc18__testmultiplegenomes.RAST.CDS.637 or Photobacterium_phosphoreum_S22_bc18__testmultiplegenomes.RAST.CDS.1630 or Photobacterium_phosphoreum_S22_bc18__testmultiplegenomes.RAST.CDS.1464) or Photobacterium_phosphoreum_S22_bc18__testmultiplegenomes.RAST.CDS.1225.
- Succinate + Ubiquinone-8 → Fumarate + Ubiquinol-8 in the cytosol_0. fumarate reductase complex ie FRD involved in anaerobic respiration repressed in aerobic respiration (EC 1.3.5.1, 1.3.99.1), encoded by Photobacterium_phosphoreum_S22_bc18__testmultiplegenomes.RAST.CDS.2800 or (Photobacterium_phosphoreum_S22_bc18__testmultiplegenomes.RAST.CDS.2798 and Photobacterium_phosphoreum_S22_bc18__testmultiplegenomes.RAST.CDS.2797 and Photobacterium_phosphoreum_S22_bc18__testmultiplegenomes.RAST.CDS.441 and Photobacterium_phosphoreum_S22_bc18__testmultiplegenomes.RAST.CDS.442) or Photobacterium_phosphoreum_S22_bc18__testmultiplegenomes.RAST.CDS.444 or Photobacterium_phosphoreum_S22_bc18__testmultiplegenomes.RAST.CDS.443 or Photobacterium_phosphoreum_S22_bc18__testmultiplegenomes.RAST.CDS.2799.
Subsystem: aerobic respiration I (cytochrome c)

- ATP + Sedoheptulose7-phosphate → ADP + H+ + Sedoheptulose 1,7-bisphosphate in the cytosol_0. ATP:Sedoheptulose 7-phosphate 1-phosphotransferase (EC 2.7.1.11), encoded by Photobacterium_phosphoreum_S22_bc18__testmultiplegenomes.RAST.CDS.2406.
Subsystem: sedoheptulose bisphosphate bypass

- NADP + D-glucose-6-phosphate → NADPH + H+ + 6-phospho-D-glucono-1-5-lactone in the cytosol_0. D glucose 6 phosphate NADP plus 1 oxidoreductase (EC 1.1.1.363, 1.1.1.49), encoded by Photobacterium_phosphoreum_S22_bc18__testmultiplegenomes.RAST.CDS.1482.
Subsystem: pentose phosphate pathway (oxidative branch) I

- H+ + (2S)-2-hydroxy-2-methyl-3-oxobutanoate → CO2 + (-)-acetoin in the cytosol_0. S 2 Hydroxy 2 methyl 3 oxobutanoate carboxy lyase (EC 4.1.1.5), encoded by Photobacterium_phosphoreum_S22_bc18__testmultiplegenomes.RAST.CDS.1460.
- ATP + CoA + Acetoacetate → PPi + AMP + H+ + Acetoacetyl-CoA in the cytosol_0. Acetoacetate:CoA ligase (AMP-forming) (EC 6.2.1.16), encoded by Photobacterium_phosphoreum_S22_bc18__testmultiplegenomes.RAST.CDS.466 or Photobacterium_phosphoreum_S22_bc18__testmultiplegenomes.RAST.CDS.2945 or Photobacterium_phosphoreum_S22_bc18__testmultiplegenomes.RAST.CDS.3107.
Subsystem: Butanoate metabolism

- H2O + Formyl-methanofurans + 2 Oxidizedferredoxin ⇌ CO2 + H+ + Methanofurans + 2 Reducedferredoxin in the cytosol_0. rxn46184_c0 (EC 1.2.7.12), encoded by Photobacterium_phosphoreum_S22_bc18__testmultiplegenomes.RAST.CDS.164 or Photobacterium_phosphoreum_S22_bc18__testmultiplegenomes.RAST.CDS.1499.
Subsystem: methanogenesis from H2 and CO2

- H2O + Isochorismate → Pyruvate + 2,3-Dihydroxy-2,3-dihydrobenzoate in the cytosol_0. Isochorismate pyruvate-hydrolase (EC 3.3.2.1), encoded by Photobacterium_phosphoreum_S22_bc18__testmultiplegenomes.RAST.CDS.1386 or Photobacterium_phosphoreum_S22_bc18__testmultiplegenomes.RAST.CDS.1418.
Subsystem: Biosynthesis of siderophore group nonribosomal peptides

- H2O + Maltose → 2 D-Glucose in the cytosol_0. maltose glucohydrolase (EC 3.2.1.20), encoded by Photobacterium_phosphoreum_S22_bc18__testmultiplegenomes.RAST.CDS.3541.
Subsystem: Starch and sucrose metabolism

- S-Ribosylhomocysteine → Homocysteine + 4-5-dihydroxy-2-3-pentanedione in the cytosol_0. S ribosylhomocysteine lyase (EC 4.4.1.21), encoded by Photobacterium_phosphoreum_S22_bc18__testmultiplegenomes.RAST.CDS.2078.
Subsystem: S-adenosyl-L-methionine cycle I

- D-Arabinose5-phosphate ⇌ D-Ribulose5-phosphate in the cytosol_0. D arabinose 5 phosphate aldose ketose isomerase (EC 5.3.1.13), encoded by Photobacterium_phosphoreum_S22_bc18__testmultiplegenomes.RAST.CDS.1847 or Photobacterium_phosphoreum_S22_bc18__testmultiplegenomes.RAST.CDS.2259.
Subsystem: superpathway of (Kdo)2-lipid A biosynthesis

- 3 H+ + kdo2-lipid a + ADP-L-glycero-D-manno-heptose ⇌ ADP + heptosyl-kdo2-lipidA in the cytosol_0. heptosyltransferase I (LPS core synthesis) (EC 2.4.-.-), encoded by Photobacterium_phosphoreum_S22_bc18__testmultiplegenomes.RAST.CDS.2434.
- ADP-L-glycero-D-manno-heptose + heptosyl-kdo2-lipidA → ADP + heptosyl-heptosyl-kdo2-lipidA in the cytosol_0. heptosyltransferase II (LPS core synthesis) (EC 2.-.-.-), encoded by unknown gene.
Subsystem: Lipid A-core biosynthesis (E. coli K-12)

- NAD + 2-Deoxy-D-gluconate ⇌ NADH + H+ + 3-Dehydro-2-deoxy-D-gluconate in the cytosol_0. 2-deoxy-D-gluconate 3-dehydrogenase (EC 1.1.1.125), encoded by Photobacterium_phosphoreum_S22_bc18__testmultiplegenomes.RAST.CDS.4161.
Subsystem: 2-deoxy-D-glucose 6-phosphate degradation

- Acetyl-CoA + Spermidine → CoA + H+ + N1-Acetylspermidine in the cytosol_0. Spermidine acetyltransferase (EC 2.3.1.57), encoded by Photobacterium_phosphoreum_S22_bc18__testmultiplegenomes.RAST.CDS.3576.
Subsystem: spermine and spermidine degradation I

- H2O + Inositol 1-phosphate → Phosphate + L-Inositol in the cytosol_0. 1D myo Inositol 1 phosphate phosphohydrolase (EC 3.1.3.25), encoded by Photobacterium_phosphoreum_S22_bc18__testmultiplegenomes.RAST.CDS.177.
- H2O + Inositol 4-phosphate → Phosphate + L-Inositol in the cytosol_0. 1D myo Inositol 4 phosphate phosphohydrolase (EC 3.1.3.25), encoded by Photobacterium_phosphoreum_S22_bc18__testmultiplegenomes.RAST.CDS.177.
Subsystem: Inositol phosphate metabolism

- H2O + Lauroyl-CoA → CoA + H+ + ddca in the cytosol_0. lauroyl CoA hydrolase (EC 3.1.2.2), encoded by Photobacterium_phosphoreum_S22_bc18__testmultiplegenomes.RAST.CDS.354.
Subsystem: sporopollenin precursors biosynthesis

- L-Glutamate + L-3-Cyanoalanine ⇌ H2O + gamma-Glutamyl-beta-cyanoalanine in the cytosol_0. (5-Glutamyl)-peptide:amino-acid 5-glutamyltransferase (EC 2.3.2.2), encoded by Photobacterium_phosphoreum_S22_bc18__testmultiplegenomes.RAST.CDS.2685.
Subsystem: Cyanoamino acid metabolism

- Pyruvate + Ciliatine ⇌ L-Alanine + Phosphonoacetaldehyde in the cytosol_0. (2-Aminoethyl)phosphonate:pyruvate aminotransferase (EC 2.6.1.37), encoded by Photobacterium_phosphoreum_S22_bc18__testmultiplegenomes.RAST.CDS.368.
- H2O + Phosphonoacetaldehyde → Phosphate + H+ + Acetaldehyde in the cytosol_0. 2-Phosphonoacetaldehyde phosphonohydrolase (EC 3.11.1.1), encoded by Photobacterium_phosphoreum_S22_bc18__testmultiplegenomes.RAST.CDS.367.
Subsystem: Phosphonate and phosphinate metabolism

- Pyruvate + L-Aspartate4-semialdehyde → 2 H2O + H+ + Dihydrodipicolinate in the cytosol_0. L Aspartate 4 semialdehyde hydro lyase adding pyruvate and cyclizing (EC 4.2.1.52), encoded by Photobacterium_phosphoreum_S22_bc18__testmultiplegenomes.RAST.CDS.1959.
Subsystem: L-lysine biosynthesis I

- Glycerol-3-phosphate + strcoa → CoA + 1-octadecanoyl-sn-glycerol 3-phosphate in the cytosol_0. acyl CoA sn glycerol 3 phosphate 1 O acyltransferase (EC 2.3.1.15), encoded by Photobacterium_phosphoreum_S22_bc18__testmultiplegenomes.RAST.CDS.2481.
Subsystem: superpathway of phospholipid biosynthesis I (bacteria)

- 5-Carboxymethyl-2-hydroxymuconate ⇌ 5-Carboxy-2-oxohept-3-enedioate in the cytosol_0. 5 Carboxymethyl 2 hydroxymuconate delta2 delta4 2 oxo delta3 isomerase (EC 5.3.3.10), encoded by Photobacterium_phosphoreum_S22_bc18__testmultiplegenomes.RAST.CDS.1385.
Subsystem: Tyrosine metabolism

- ATP + Lipoate → PPi + Lipoyl-AMP in the cytosol_0. ATP:lipoate adenylyltransferase (EC 2.7.7.63), encoded by Photobacterium_phosphoreum_S22_bc18__testmultiplegenomes.RAST.CDS.3314.
- ATP + (R)-Lipoic acid → PPi + Lipoyl-AMP in the cytosol_0. ATP:lipoate adenylyltransferase (EC 2.7.7.63), encoded by Photobacterium_phosphoreum_S22_bc18__testmultiplegenomes.RAST.CDS.3314.
Subsystem: Lipoic acid metabolism

- Formate + H+ + Oxopent-4-enoate ⇌ H2O + 2-Hydroxymuconic semialdehyde in the cytosol_0. 2 hydroxymuconate semialdehyde formylhydrolase (EC 3.7.1.9), encoded by Photobacterium_phosphoreum_S22_bc18__testmultiplegenomes.RAST.CDS.3636.
- H2O + 3-oxoadipate-enol-lactone → H+ + 3-Oxoadipate in the cytosol_0. 4-Carboxymethylbut-3-en-4-olide enol-lactonohydrolase (EC 3.1.1.24), encoded by Photobacterium_phosphoreum_S22_bc18__testmultiplegenomes.RAST.CDS.3925.
Subsystem: Benzoate degradation

- Isopentenyldiphosphate + Farnesyldiphosphate → PPi + H+ + trans,trans,cis-Geranylgeranyl diphosphate in the cytosol_0. Farnesyl diphosphate Isopentenyl diphosphate farnesyl cistransferase (EC 2.5.1.-), encoded by Photobacterium_phosphoreum_S22_bc18__testmultiplegenomes.RAST.CDS.2011 or Photobacterium_phosphoreum_S22_bc18__testmultiplegenomes.RAST.CDS.2010.
Subsystem: rubber biosynthesis

- Phosphoenolpyruvate + Glycerone ⇌ Pyruvate + Glycerone-phosphate in the cytosol_0. Phosphoenolpyruvate:glycerone phosphotransferase (EC 2.7.1.121), encoded by Photobacterium_phosphoreum_S22_bc18__testmultiplegenomes.RAST.CDS.281.
Subsystem: glycerol degradation V

- NADP + S-(Hydroxymethyl)glutathione ⇌ NADPH + H+ + S-Formylglutathione in the cytosol_0. S-(hydroxymethyl)glutathione:NADP+ oxidoreductase (EC 1.1.1.284), encoded by Photobacterium_phosphoreum_S22_bc18__testmultiplegenomes.RAST.CDS.208 or Photobacterium_phosphoreum_S22_bc18__testmultiplegenomes.RAST.CDS.1468.
Subsystem: formaldehyde oxidation II (glutathione-dependent)

- NAD + 6-Phospho-D-gluconate → NADH + CO2 + D-Ribulose5-phosphate in the cytosol_0. rxn11040 (EC 1.1.1.343, 1.1.1.44), encoded by Photobacterium_phosphoreum_S22_bc18__testmultiplegenomes.RAST.CDS.1480.
Subsystem: heterolactic fermentation

- S-Adenosyl-L-methionine + UroporphyrinogenIII ⇌ S-Adenosyl-homocysteine + H+ + Precorrin 1 in the cytosol_0. S-adenosyl-L-methionine:uroporphyrinogen-III C-methyltransferase (EC 2.1.1.107), encoded by Photobacterium_phosphoreum_S22_bc18__testmultiplegenomes.RAST.CDS.383 or Photobacterium_phosphoreum_S22_bc18__testmultiplegenomes.RAST.CDS.1436 or Photobacterium_phosphoreum_S22_bc18__testmultiplegenomes.RAST.CDS.2894.
- S-Adenosyl-L-methionine + Precorrin 1 ⇌ S-Adenosyl-homocysteine + Precorrin 2 in the cytosol_0. S-adenosyl-L-methionine:precorrin-1 C-methyltransferase (EC 2.1.1.107), encoded by Photobacterium_phosphoreum_S22_bc18__testmultiplegenomes.RAST.CDS.2894 or Photobacterium_phosphoreum_S22_bc18__testmultiplegenomes.RAST.CDS.383 or Photobacterium_phosphoreum_S22_bc18__testmultiplegenomes.RAST.CDS.1436.
Subsystem: adenosylcobalamin biosynthesis II (aerobic)

- L-Alanine ⇌ D-Alanine in the cytosol_0. alanine racemase (EC 5.1.1.1), encoded by Photobacterium_phosphoreum_S22_bc18__testmultiplegenomes.RAST.CDS.2828.
- ATP + 2 D-Alanine → ADP + Phosphate + H+ + Ala-Ala in the cytosol_0. D-AlanineD-Alanine ligase (ADP-forming) (EC 6.3.2.4), encoded by Photobacterium_phosphoreum_S22_bc18__testmultiplegenomes.RAST.CDS.3658.
Subsystem: D-Alanine metabolism

- H2O + strcoa → CoA + H+ + ocdca in the cytosol_0. Stearoyl CoA hydrolase (EC 3.1.2.2), encoded by Photobacterium_phosphoreum_S22_bc18__testmultiplegenomes.RAST.CDS.354.
Subsystem: Biosynthesis of unsaturated fatty acids

- 2-Amino-3-carboxymuconate semialdehyde → H2O + Quinolinate in the cytosol_0. rxn02989, encoded by unknown gene.
- H2O + Indole-3-acetamide → NH3 + Indoleacetate in the cytosol_0. Indole-3-acetamide amidohydrolase (EC 3.5.1.4), encoded by Photobacterium_phosphoreum_S22_bc18__testmultiplegenomes.RAST.CDS.3518.
Subsystem: Tryptophan metabolism

- Isopentenyldiphosphate + Geranylgeranyl diphosphate → PPi + H+ + pendp in the cytosol_0. geranylgeranyl diphosphate isopentenyl diphosphate transtransferase (EC 2.5.1.81), encoded by Photobacterium_phosphoreum_S22_bc18__testmultiplegenomes.RAST.CDS.2914.
Subsystem: ophiobolin F biosynthesis

- UDP-N-acetylglucosamine + Undecaprenylphosphate ⇌ UMP + Undecaprenyl diphospho N-acetyl-glucosamine in the cytosol_0. UDP N acetyl D glucosamine undecaprenyl phosphate N acetyl D glucosamine phosphotransferase (EC 2.7.8.33), encoded by Photobacterium_phosphoreum_S22_bc18__testmultiplegenomes.RAST.CDS.305.
Subsystem: enterobacterial common antigen biosynthesis

- NADP + Hg ⇌ NADPH + H+ + Hg2+ in the cytosol_0. Hg:NADP+ oxidoreductase (EC 1.16.1.1), encoded by Photobacterium_phosphoreum_S22_bc18__testmultiplegenomes.RAST.CDS.1364.
Subsystem: phenylmercury acetate degradation

- H2O + ATP + Selenide → Phosphate + AMP + 2 H+ + Selenophosphate in the cytosol_0. ATP:selenide, water phosphotransferase (EC 2.7.9.3), encoded by Photobacterium_phosphoreum_S22_bc18__testmultiplegenomes.RAST.CDS.1729.
Subsystem: Selenocompound metabolism

- ATP + CoA + ocdca → PPi + AMP + H+ + strcoa in the cytosol_0. acyl coenzyme A ligase (EC 6.2.1.3), encoded by Photobacterium_phosphoreum_S22_bc18__testmultiplegenomes.RAST.CDS.2945 or Photobacterium_phosphoreum_S22_bc18__testmultiplegenomes.RAST.CDS.466 or Photobacterium_phosphoreum_S22_bc18__testmultiplegenomes.RAST.CDS.3107.
- ATP + CoA + Myristic acid → PPi + AMP + H+ + Myristoyl-CoA in the cytosol_0. acyl coenzyme A ligase (EC 6.2.1.3), encoded by Photobacterium_phosphoreum_S22_bc18__testmultiplegenomes.RAST.CDS.3107 or Photobacterium_phosphoreum_S22_bc18__testmultiplegenomes.RAST.CDS.466 or Photobacterium_phosphoreum_S22_bc18__testmultiplegenomes.RAST.CDS.2945.
Subsystem: long-chain fatty acid activation

- NADH + 2 H+ + beta-Alanine ⇌ H2O + NAD + 3-Aminopropanal in the cytosol_0. 3 aminopropanal NAD plus oxidoreductase (EC 1.2.1.-, 1.2.1.19, 1.2.1.3), encoded by Photobacterium_phosphoreum_S22_bc18__testmultiplegenomes.RAST.CDS.3578.
- ATP + beta-Alanine + Pantoate → PPi + AMP + 2 H+ + PAN in the cytosol_0. Pantoate beta alanine ligase AMP forming (EC 6.3.2.1), encoded by Photobacterium_phosphoreum_S22_bc18__testmultiplegenomes.RAST.CDS.2186.
Subsystem: beta-Alanine metabolism

- H2O + 4-Nitrophenyl phosphate → Phosphate + PNP in the cytosol_0. 4-Nitrophenyl phosphate phosphohydrolase (EC 3.1.3.1, 3.1.3.2, 3.1.3.41), encoded by Photobacterium_phosphoreum_S22_bc18__testmultiplegenomes.RAST.CDS.768.
Subsystem: Aminobenzoate degradation

- S-Dihydroorotate + Ubiquinone-8 → Orotate + Ubiquinol-8 in the cytosol_0. S dihydroorotate quinone oxidoreductase (EC 1.3.3.1, 1.3.5.2), encoded by Photobacterium_phosphoreum_S22_bc18__testmultiplegenomes.RAST.CDS.1083.
Subsystem: superpathway of histidine, purine, and pyrimidine biosynthesis

- ATP + Decanoate + ACP → PPi + AMP + H+ + Decanoyl-ACP in the cytosol_0. acyl-[acyl-carrier-protein] synthetase  (n-C10:0) (EC 6.2.1.20), encoded by (Photobacterium_phosphoreum_S22_bc18__testmultiplegenomes.RAST.CDS.3387 or Photobacterium_phosphoreum_S22_bc18__testmultiplegenomes.RAST.CDS.1763) or (Photobacterium_phosphoreum_S22_bc18__testmultiplegenomes.RAST.CDS.4344 or Photobacterium_phosphoreum_S22_bc18__testmultiplegenomes.RAST.CDS.1609 or Photobacterium_phosphoreum_S22_bc18__testmultiplegenomes.RAST.CDS.4345).
Subsystem: 9-decynoate biosynthesis

- Pyruvate + H+ → CO2 + Acetaldehyde in the cytosol_0. pyruvate carboxy lyase acetaldehyde forming (EC 4.1.1.1), encoded by Photobacterium_phosphoreum_S22_bc18__testmultiplegenomes.RAST.CDS.4319.
Subsystem: pyruvate fermentation to ethanol II

- ATP + Formate + GAR → ADP + Phosphate + H+ + N-Formyl-GAR in the cytosol_0. glycinamide ribonucleotide transformylase (EC 2.1.2.-), encoded by Photobacterium_phosphoreum_S22_bc18__testmultiplegenomes.RAST.CDS.1169.
Subsystem: superpathway of purine nucleotides de novo biosynthesis II

- 2 H+ + 4-Amino-2-methyl-5-diphosphomethylpyrimidine + (2R,5Z)-4-methyl-5-[2-(phosphonatooxy)ethylidene]-2,5-dihydro-1,3-thiazole-2-carboxylate → CO2 + PPi + Thiamine phosphate in the cytosol_0. thiamin phosphate synthase (EC 2.5.1.3), encoded by Photobacterium_phosphoreum_S22_bc18__testmultiplegenomes.RAST.CDS.3882 or Photobacterium_phosphoreum_S22_bc18__testmultiplegenomes.RAST.CDS.2648.
Subsystem: thiamine diphosphate biosynthesis I (E. coli)

- H2O + H+ + (4-amino-2-methylpyrimidin-5-yl)methanaminium ⇌ NH3 + Toxopyrimidine in the cytosol_0. 4-amino-5-aminomethyl-2-methylpyrimidine aminohydrolase (EC 3.5.99.2), encoded by Photobacterium_phosphoreum_S22_bc18__testmultiplegenomes.RAST.CDS.3880.
Subsystem: base-degraded thiamine salvage

- PPi + Adenylated-ThiS-Proteins → ATP + C-terminal Gly-Gly residue in the cytosol_0. ATP:[ThiS] adenylyltransferase (EC 2.7.7.73, 2.7.7.M15), encoded by Photobacterium_phosphoreum_S22_bc18__testmultiplegenomes.RAST.CDS.2649 or Photobacterium_phosphoreum_S22_bc18__testmultiplegenomes.RAST.CDS.114.
- 2 H2O + H+ + (2R,5Z)-4-methyl-5-[2-(phosphonatooxy)ethylidene]-2,5-dihydro-1,3-thiazole-2-carboxylate + C-terminal Gly-Gly residue → 1-deoxy-D-xylulose5-phosphate + Iminoglycine + C-terminal Gly-NH-CH(2)-C(O)SH residue in the cytosol_0. thiazole synthase (EC 2.8.1.10), encoded by Photobacterium_phosphoreum_S22_bc18__testmultiplegenomes.RAST.CDS.2651.
Subsystem: thiazole biosynthesis II (aerobic bacteria)

- H+ + Molybdopterin + Mo-molybdopterin ⇌ H2O + bis(molybdenum cofactor) in the cytosol_0. rxn41683_c0, encoded by Photobacterium_phosphoreum_S22_bc18__testmultiplegenomes.RAST.CDS.1025.
- 2 GTP + bis(molybdenum cofactor) ⇌ 2 PPi + bis(guanylyl molybdopterin) cofactor in the cytosol_0. rxn44539_c0 (EC 2.7.7.77), encoded by Photobacterium_phosphoreum_S22_bc18__testmultiplegenomes.RAST.CDS.1025.
Subsystem: bis(guanylyl molybdenum cofactor) biosynthesis

- H2O2 + 2-Oxo-6-aminocaproate → H2O + CO2 + 5-Aminopentanoate in the cytosol_0. RXN-8243, encoded by unknown gene.
Subsystem: L-lysine degradation VII

- CTP + Mo-molybdopterin ⇌ PPi + MCD in the cytosol_0. molybdenum cofactor cytidylyltransferase (EC 2.7.7.76), encoded by Photobacterium_phosphoreum_S22_bc18__testmultiplegenomes.RAST.CDS.4140.
Subsystem: cytidylyl molybdenum cofactor biosynthesis

- FMNH2 + DMAP ⇌ Phosphate + 3,3,4,5-tetramethyl-7-[(2S,3S,4R)-2,3,4-trihydroxy-5-(phosphonatooxy)pentyl]-2,3-dihydro-1H,7H-naphtho[1,8-fg]pteridine-9,11(8H,10H)-dione in the cytosol_0. rxn46694_c0 (EC 2.5.1.129), encoded by Photobacterium_phosphoreum_S22_bc18__testmultiplegenomes.RAST.CDS.2910.
Subsystem: prenylated FMNH2 biosynthesis

- L-Lysine + 8-Amino-7-oxononanoate ⇌ 7-8-Diaminononanoate + Allysine in the cytosol_0. L-lysine:8-amino-7-oxononanoate aminotransferase (EC 2.6.1.105), encoded by Photobacterium_phosphoreum_S22_bc18__testmultiplegenomes.RAST.CDS.697.
Subsystem: biotin biosynthesis II

- NADPH + S-Adenosyl-L-methionine + L-Tyrosine ⇌ NADP + L-Methionine + p-Cresol + 5'-Deoxyadenosine + Iminoglycine in the cytosol_0. rxn42709_c0 (EC 4.1.99.19), encoded by Photobacterium_phosphoreum_S22_bc18__testmultiplegenomes.RAST.CDS.2652.
Subsystem: thiazole biosynthesis I (facultative anaerobic bacteria)

- GTP + Mo-molybdopterin ⇌ PPi + MGD in the cytosol_0. MobA (EC 2.7.7.77), encoded by Photobacterium_phosphoreum_S22_bc18__testmultiplegenomes.RAST.CDS.1025.
Subsystem: guanylyl molybdenum cofactor biosynthesis

- NAD + CoA + Pyruvate → NADH + CO2 + Acetyl-CoA in the cytosol_0. pyruvate:NAD+ 2-oxidoreductase (CoA-acetylating) (EC 1.2.1.-, 1.2.1.M10, 1.2.4.1), encoded by Photobacterium_phosphoreum_S22_bc18__testmultiplegenomes.RAST.CDS.2202 or Photobacterium_phosphoreum_S22_bc18__testmultiplegenomes.RAST.CDS.2200 or Photobacterium_phosphoreum_S22_bc18__testmultiplegenomes.RAST.CDS.2201.
Subsystem: pyruvate fermentation to acetate and lactate I

- H2O + H+ + 5-Methylthioadenosine → NH3 + 5'-Deoxy-5'-methylthioinosine in the cytosol_0. S methyl 5 thioadenosine amidohydrolase (EC 3.5.4.31), encoded by Photobacterium_phosphoreum_S22_bc18__testmultiplegenomes.RAST.CDS.3227 or Photobacterium_phosphoreum_S22_bc18__testmultiplegenomes.RAST.CDS.3944.
Subsystem: S-methyl-5'-thioadenosine degradation III

- H2O [cytosol_0] + ATP [cytosol_0] + tungstate [extracellular_0] → ADP [cytosol_0] + Phosphate [cytosol_0] + H+ [cytosol_0] + tungstate [cytosol_0]. tungstate transport via ABC system (periplasm) (EC 7.3.2.g), encoded by Photobacterium_phosphoreum_S22_bc18__testmultiplegenomes.RAST.CDS.1026 or Photobacterium_phosphoreum_S22_bc18__testmultiplegenomes.RAST.CDS.1027 or Photobacterium_phosphoreum_S22_bc18__testmultiplegenomes.RAST.CDS.1028.
Subsystem: bis(tungstenpterin) cofactor biosynthesis

- H2O + 1-Hydroxy-2-methyl-2-butenyl 4-diphosphate + Oxidized-flavodoxins ⇌ 2 H+ + 2-C-methyl-D-erythritol2-4-cyclodiphosphate + Reduced-flavodoxins in the cytosol_0. rxn43581_c0 (EC 1.17.7.3), encoded by Photobacterium_phosphoreum_S22_bc18__testmultiplegenomes.RAST.CDS.196.
Subsystem: methylerythritol phosphate pathway I

- UDP-2-acetamido-2,6-dideoxy-beta-L-talose ⇌ UDP-2-acetamido-2,6-dideoxy-L-galactose(2-) in the cytosol_0. UDP-2-acetamido-2,6-dideoxy-beta-L-talose 2-epimerase (EC 5.1.3.28), encoded by Photobacterium_phosphoreum_S22_bc18__testmultiplegenomes.RAST.CDS.1819.
Subsystem: UDP-N-acetyl-beta-L-fucosamine biosynthesis

- Octanoyl-ACP + Gcv-H ⇌ H+ + ACP + N(6)-octanoyl-L-lysine residue in the cytosol_0. octanoyl:GcvH transferase (EC 2.3.1.181), encoded by Photobacterium_phosphoreum_S22_bc18__testmultiplegenomes.RAST.CDS.1956.
Subsystem: lipoate biosynthesis and incorporation III (Bacillus)

- 2 Fe2+ + NAD + H+ ⇌ 2 fe3 + NADH in the cytosol_0. Fe2 plus NAD plus oxidoreductase (EC 1.16.1.7), encoded by unknown gene.
Subsystem: iron reduction and absorption